Oxidative Phosphorylation in Caldivirga maquilingensis IC-167
Subsystem of KBase model GCF_000018305.1, a genome-scale metabolic model of Caldivirga maquilingensis IC-167. It holds 7 reactions and 13 genes.
The model file names no subsystems; reactions are grouped by the subsystem or pathway that their identifiers have in BiGG, VMH, KEGG or MetaCyc, so a group may be only a fragment of its pathway.

1. hydrogenase (ubiquinone-8: 2 protons), EC 1.18.99.1
   2 H+ [cytosol] + H2 [cytosol] + Ubiquinone-8 [cytosol] → 2 H+ [extracellular space] + Ubiquinol-8 [cytosol]
   Genes: CMAQ_RS08660

2. succinate dehyrdogenase
   FADH2 + Ubiquinone-8 → FAD + H+ + Ubiquinol-8  (cytosol)
   Genes: (CMAQ_RS09625 and CMAQ_RS06960) or CMAQ_RS06970

3. quinone reductase, EC 1.6.5.2, 1.6.5.3
   NADH + H+ + 2-Demethylmenaquinone 8 → NAD + 2-Demethylmenaquinol 8  (cytosol)
   Genes: CMAQ_RS02475 and CMAQ_RS03965

4. NADH dehydrogenase (demethylmenaquinone-8 & 2.8 protons), EC 1.6.5.3
   NADH [cytosol] + 3.8 H+ [cytosol] + 2-Demethylmenaquinone 8 [cytosol] ⇌ NAD [cytosol] + 2.8 H+ [extracellular space] + 2-Demethylmenaquinol 8 [cytosol]
   Genes: CMAQ_RS05750

5. NADH dehydrogenase (menaquinone-8 & 0 protons), EC 1.6.5.3
   NADH + H+ + Menaquinone 8 → NAD + Menaquinol 8  (cytosol)
   Genes: CMAQ_RS02475 and CMAQ_RS03965

6. cytochrome oxidase bd (menaquinol-8: 2 protons)
   0.5 O2 [cytosol] + 2 H+ [cytosol] + Menaquinol 8 [cytosol] → H2O [cytosol] + 2 H+ [extracellular space] + Menaquinone 8 [cytosol]
   Genes: (CMAQ_RS09970 and CMAQ_RS09835) or CMAQ_RS08660 or (CMAQ_RS09965 and CMAQ_RS09830) or CMAQ_RS08655 or CMAQ_RS06965

7. NADH dehydrogenase (menaquinone-8 & 2 protons), EC 1.6.5.3
   NADH [cytosol] + 3 H+ [cytosol] + Menaquinone 8 [cytosol] → NAD [cytosol] + 2 H+ [extracellular space] + Menaquinol 8 [cytosol]
   Genes: CMAQ_RS05750

Genes: CMAQ_RS08660, CMAQ_RS09625, CMAQ_RS06960, CMAQ_RS06970, CMAQ_RS02475, CMAQ_RS03965, CMAQ_RS05750, CMAQ_RS09970, CMAQ_RS09835, CMAQ_RS09965, CMAQ_RS09830, CMAQ_RS08655, CMAQ_RS06965